Organism: Digitaria exilis
Source: MapMan bin assignment (PLAZA 5.0)

Component psRPS1 (2):
Dexi9A01G0037470, Dexi9B01G0036320

Component psRPS10 (3):
Dexi9A01G0044300, Dexi9B01G0043580, DexiUA01G0015680

Component psRPS13 or mtRPS13 (2):
Dexi9A01G0011890, Dexi9B01G0016430

Component psRPS17 (1):
Dexi7B01G0024660

Component psRPS20 (2):
Dexi5A01G0023280, Dexi5B01G0023550

Component psRPS21 or mtRPS21 (6):
Dexi1A01G0007150, Dexi1B01G0006860, Dexi6A01G0002180, Dexi6B01G0002050, Dexi9A01G0027230, Dexi9B01G0026280

Component psPSRP2 (2):
Dexi2A01G0013760, Dexi2B01G0012840

Component psPSRP3 (2):
Dexi7A01G0008890, Dexi7B01G0009810

Component psPSRP4 (2):
Dexi1B01G0025670, Dexi1A01G0026820

Component psRPS5 (2):
Dexi9A01G0017990, Dexi9B01G0017640

Component psRPS6 (2):
Dexi9B01G0001400, Dexi9A01G0001490

Component psRPS7 (1):
DexiUA01G0022820

Component psRPS9 (2):
Dexi9A01G0007250, Dexi9B01G0006940

MapMan bin: Protein biosynthesis > organelle machinery > plastidial ribosome > small ribosomal subunit proteome
Identifier: 17.7.2.2
Parent bin: Protein biosynthesis > organelle machinery > plastidial ribosome
Child terms with annotated genes: Protein biosynthesis > organelle machinery > plastidial ribosome > small ribosomal subunit proteome > component psRPS1 (2); Protein biosynthesis > organelle machinery > plastidial ribosome > small ribosomal subunit proteome > component psRPS10 (3); Protein biosynthesis > organelle machinery > plastidial ribosome > small ribosomal subunit proteome > component psRPS13 or mtRPS13 (2); Protein biosynthesis > organelle machinery > plastidial ribosome > small ribosomal subunit proteome > component psRPS17 (1); Protein biosynthesis > organelle machinery > plastidial ribosome > small ribosomal subunit proteome > component psRPS20 (2); Protein biosynthesis > organelle machinery > plastidial ribosome > small ribosomal subunit proteome > component psRPS21 or mtRPS21 (6); Protein biosynthesis > organelle machinery > plastidial ribosome > small ribosomal subunit proteome > component psPSRP2 (2); Protein biosynthesis > organelle machinery > plastidial ribosome > small ribosomal subunit proteome > component psPSRP3 (2); Protein biosynthesis > organelle machinery > plastidial ribosome > small ribosomal subunit proteome > component psPSRP4 (2); Protein biosynthesis > organelle machinery > plastidial ribosome > small ribosomal subunit proteome > component psRPS5 (2); Protein biosynthesis > organelle machinery > plastidial ribosome > small ribosomal subunit proteome > component psRPS6 (2); Protein biosynthesis > organelle machinery > plastidial ribosome > small ribosomal subunit proteome > component psRPS7 (1); Protein biosynthesis > organelle machinery > plastidial ribosome > small ribosomal subunit proteome > component psRPS9 (2)
